Organism: Protaetiibacter intestinalis. Proteins placed by automatic annotation (unreviewed entries).

Member: 3-hydroxyacyl-CoA dehydrogenase (EC 1.1.1.35). Genes: D7I47_13425 (A0A387BDH7)
  a (3S)-3-hydroxyacyl-CoA + NAD(+) = a 3-oxoacyl-CoA + NADH + H(+) [RHEA:22432]

Pathway: fatty acid beta-oxidation (lipid metabolism) in Protaetiibacter intestinalis.
